Clusters of the STRING functional association network
Organism: Staphylococcus cohnii

Mixed, incl. Type 1 protein exporter, and Amine metabolic process: AQM42070.1, cydC, AQM40601.1, AQM40603.1, AQM40604.1, AQM40605.1
Mixed, incl. Oxidoreductase activity, acting on diphenols and related substances as donors, and ComK protein: qoxA, qoxD, AQM40381.1, AQM40829.1, AQM42090.1, AQM40867.1, BZ166_07450, AQM41354.1, AQM41355.1, AQM41490.1
Oxidoreductase activity, acting on diphenols and related substances as donors, and ComK protein: qoxA, qoxD, AQM40381.1, AQM40829.1, AQM41490.1
Mixed, incl. Cell wall organization or biogenesis, and Pfam phage integrase family: AQM40336.1, AQM40337.1, AQM40338.1, AQM40339.1, BZ166_00395, AQM40344.1, def, AQM40353.1, ugtP, AQM40391.1, BZ166_01585, BZ166_01695, AQM40574.1, BZ166_02205, AQM40613.1, BZ166_02225, BZ166_02240, AQM40700.1, AQM41079.1, AQM41156.1, AQM41223.1, AQM41224.1, AQM41225.1, AQM41359.1, AQM41360.1, AQM41361.1, BZ166_07505, AQM41391.1, AQM41699.1, AQM41700.1, BZ166_10065, BZ166_10115, AQM41898.1, AQM41899.1, AQM41901.1, AQM41902.1, BZ166_11435
Mixed, incl. Cell wall organization or biogenesis, and Pfam phage integrase family: AQM40336.1, AQM40337.1, AQM40338.1, AQM40339.1, BZ166_00395, AQM40353.1, ugtP, AQM40391.1, BZ166_01585, BZ166_01695, AQM40574.1, BZ166_02205, AQM40613.1, BZ166_02225, BZ166_02240, AQM40700.1, AQM41156.1, AQM41359.1, AQM41360.1, AQM41361.1, BZ166_07505, AQM41391.1, AQM41699.1, AQM41700.1, BZ166_10065, BZ166_10115, AQM41898.1, AQM41899.1, AQM41901.1, AQM41902.1, BZ166_11435
Mixed, incl. Lipoteichoic acid metabolic process, and FemABX peptidyl transferase: AQM40353.1, ugtP, AQM40391.1, BZ166_01585, AQM40574.1, BZ166_02205, AQM40613.1, BZ166_02225, BZ166_02240, AQM41359.1, AQM41360.1, AQM41361.1, BZ166_07505, AQM41391.1, AQM41699.1, AQM41700.1, BZ166_10065, AQM41898.1, AQM41899.1, AQM41901.1, AQM41902.1, BZ166_11435
Mixed, incl. Lipoteichoic acid metabolic process, and FemABX peptidyl transferase: AQM40353.1, ugtP, AQM40391.1, BZ166_01585, AQM40574.1, BZ166_02205, AQM40613.1, BZ166_02225, BZ166_02240, BZ166_07505, AQM41391.1, AQM41699.1, AQM41700.1, BZ166_10065, BZ166_11435
Mixed, incl. FemABX peptidyl transferase, and YolD-like protein: AQM40353.1, BZ166_01585, BZ166_02205, AQM40613.1, BZ166_07505, AQM41391.1, AQM41699.1, AQM41700.1, BZ166_10065, BZ166_11435
FemABX peptidyl transferase, and YolD-like protein: AQM40353.1, BZ166_01585, BZ166_07505, AQM41391.1, BZ166_11435
Large ribosomal subunit rRNA binding, and Translation regulation: fusA, rplL, rplJ, rplA, rplK
Binding-protein-dependent transport system inner membrane component, and Domain of unknown function DUF4064: AQM40336.1, AQM40337.1, AQM40338.1, AQM40339.1, BZ166_00395
Mixed, incl. Iron, and DNA recombination: AQM40344.1, def, AQM41223.1, AQM41224.1, AQM41225.1
Mostly uncharacterized, incl. FAD binding, and DeoR-type HTH domain: AQM40380.1, AQM40991.1, AQM41003.1, AQM41004.1, AQM41125.1, BZ166_06020, AQM41154.1, AQM41302.1, AQM41303.1, AQM41304.1, AQM41319.1, AQM41320.1, AQM41351.1
Mixed, incl. DeoR-type HTH domain, and Carbon-sulfur lyase activity: BZ166_06020, AQM41154.1, AQM41302.1, AQM41303.1, AQM41304.1, AQM41351.1
Mixed, incl. Regulation of catabolic process, and Multifunctional enzyme: BZ166_01710, AQM40537.1, AQM40539.1, AQM40540.1, lgt, hprK
Mixed, incl. Teichoic acid metabolic process, and Glycosyltransferase 2-like: AQM40550.1, AQM40584.1, AQM40585.1, AQM40586.1, AQM40632.1, AQM40633.1, AQM40634.1, tagH, AQM40636.1, AQM40864.1, BZ166_05120, BZ166_05465, AQM41073.1, AQM41101.1, AQM41276.1, AQM41308.1, AQM41481.1, murA, AQM42024.1
Mixed, incl. Teichoic acid metabolic process, and ABC-2 type transporter: AQM40550.1, AQM40632.1, AQM40633.1, AQM40634.1, tagH, AQM40636.1, AQM40864.1, BZ166_05120, AQM41101.1, AQM41308.1, AQM41481.1, murA
CDP-glycerol glycerophosphotransferase, and ABC-2 type transporter: AQM40632.1, AQM40633.1, AQM40634.1, tagH, AQM41308.1
Mixed, incl. Glycosyl transferase family 2, and Thiamine pyrophosphate enzyme, central domain: AQM40584.1, BZ166_05465, AQM41073.1, AQM41276.1, AQM42024.1
Mixed, incl. Lipoic acid metabolism, and Protein deacylation: AQM40383.1, AQM40384.1, AQM40385.1, lipL, BZ166_03840, AQM40835.1, AQM40836.1, BZ166_05495, AQM41076.1, AQM41077.1, lipM
Lipoic acid metabolism, and Protein deacylation: lipL, BZ166_05495, AQM41076.1, AQM41077.1, lipM
Mixed, incl. rRNA processing, and Organophosphate catabolic process: AQM40333.1, AQM40334.1, BZ166_01195, AQM40453.1, AQM40454.1, AQM40455.1, AQM40456.1, spoVG, AQM40766.1, BZ166_03320, AQM40768.1, rnmV, AQM40770.1, rsmI, BZ166_03360, AQM40772.1, AQM40774.1, BZ166_03390, sepA, AQM41447.1
Mixed, incl. rRNA processing, and Terpenoid metabolic process: spoVG, AQM40766.1, BZ166_03320, AQM40768.1, rnmV, AQM40770.1, rsmI, BZ166_03360, AQM40772.1, AQM40774.1, BZ166_03390
Mixed, incl. Ribonuclease M5 activity, and Terpenoid metabolic process: spoVG, AQM40766.1, BZ166_03320, AQM40768.1, rnmV, AQM40770.1
Mixed, incl. O-methyltransferase activity, and Nitrogen regulatory protein PII/ATP phosphoribosyltransferase, C-terminal: rsmI, BZ166_03360, AQM40772.1, AQM40774.1, BZ166_03390
Mixed, incl. 5-Nucleotidase/apyrase, and CNNM, transmembrane domain: BZ166_01195, AQM40453.1, AQM40454.1, AQM40455.1, AQM40456.1
Mixed, incl. Riboflavin metabolic process, and Glyoxalase/Bleomycin resistance protein/Dioxygenase superfamily: BZ166_00030, AQM40415.1, AQM40690.1, AQM40691.1, BZ166_04345, AQM41050.1, AQM41051.1, AQM41052.1, AQM41053.1, ssuE, AQM41155.1, AQM41159.1, AQM41160.1, AQM41161.1, BZ166_06450, AQM41212.1, BZ166_06485, AQM42098.1, AQM41217.1, AQM41218.1, AQM41219.1, BZ166_06815, AQM41260.1, AQM41261.1, AQM41286.1, BZ166_07040, AQM41341.1, AQM41453.1, AQM42105.1, AQM41455.1, ribD, AQM41631.1, ribH, AQM41933.1, AQM42030.1
Mixed, incl. Glyoxalase/Bleomycin resistance protein/Dioxygenase superfamily, and Luciferase-like monooxygenase: BZ166_00030, AQM41050.1, AQM41051.1, AQM41052.1, AQM41053.1, ssuE, AQM41159.1, AQM41160.1, AQM41161.1, AQM41212.1, BZ166_06485, AQM42098.1, AQM41217.1, AQM41218.1, AQM41219.1, BZ166_06815, AQM41260.1, AQM41261.1, AQM41286.1, BZ166_07040, AQM41341.1, AQM41933.1, AQM42030.1
Mixed, incl. Dioxygenase activity, and Xylene degradation: BZ166_00030, AQM41050.1, AQM41051.1, AQM41052.1, AQM41053.1, AQM41212.1, BZ166_06485, AQM42098.1, AQM41217.1, AQM41218.1, AQM41219.1, AQM41341.1, AQM41933.1
Mixed, incl. Xylene degradation, and Sulfite exporter TauE/SafE: BZ166_00030, AQM41050.1, AQM41051.1, AQM41052.1, AQM41053.1, AQM41212.1, AQM41933.1
Dioxygenase, and Transcriptional regulator MarR-type, conserved site: AQM42098.1, AQM41217.1, AQM41218.1, AQM41219.1, AQM41341.1
Mixed, incl. Nitrilotriacetate monooxygenase component A/pristinamycin IIA synthase subunit A, and Alkanesulfonate metabolic process: ssuE, BZ166_06815, AQM41260.1, AQM41261.1, AQM41286.1, BZ166_07040, AQM42030.1
Riboflavin metabolic process, and Alkanesulfonate metabolic process: AQM40415.1, AQM40690.1, AQM40691.1, BZ166_04345, AQM41155.1, BZ166_06450, AQM41453.1, AQM42105.1, AQM41455.1, ribD, AQM41631.1, ribH
Riboflavin metabolism: AQM40415.1, AQM41155.1, BZ166_06450, ribD, AQM41631.1, ribH
Mixed, incl. Heme metabolic process, and Sulfur metabolism: AQM40670.1, AQM40677.1, AQM40696.1, AQM40706.1, AQM40724.1, AQM40725.1, AQM40726.1, AQM40727.1, AQM40728.1, AQM40818.1, BZ166_04115, AQM40886.1, cysC, BZ166_04170, cobA, cysH, BZ166_04265, AQM41443.1, AQM41444.1, hemE, hemH, BZ166_09880, BZ166_09890, BZ166_10040, BZ166_10050, AQM41705.1
Heme metabolic process, and Sulfur metabolism: AQM40670.1, AQM40706.1, AQM40818.1, AQM40886.1, cysC, BZ166_04170, cobA, cysH, BZ166_04265, AQM41443.1, AQM41444.1, hemE, hemH, BZ166_09880, BZ166_09890, BZ166_10040, BZ166_10050, AQM41705.1
Mixed, incl. Methylation, and Ribonuclease III family: prfB, rsfS, hflX, rplS, rnc
Heme biosynthetic process: AQM40706.1, cobA, hemE, hemH, BZ166_10040, BZ166_10050, AQM41705.1
Sulfate assimilation, and Sodium:dicarboxylate symporter: AQM40818.1, cysC, BZ166_04170, cysH, BZ166_04265
Mixed, incl. Adenylyltransferase complex, and Cys/Met metabolism PLP-dependent enzyme: AQM40696.1, AQM40724.1, AQM40725.1, AQM40726.1, AQM40727.1, AQM40728.1
